Pectin degradation in Aureibaculum marinum

Class: Glycan metabolism. Proteins placed by automatic annotation (unreviewed entries).

Sub-pathway: 2-dehydro-3-deoxy-D-gluconate from pectin
Step 4 of 5: 5-dehydro-4-deoxy-D-glucuronate isomerase (EC 5.3.1.17). Genes: kduI (EGM88_11075, A0A3N4NUZ8)
  5-dehydro-4-deoxy-D-glucuronate = 3-deoxy-D-glycero-2,5-hexodiulosonate [RHEA:23896]
